Organism: Lonicera japonica
Source: MapMan bin assignment (PLAZA 5.0)

Genes assigned to this bin (1):
- Lj1C1151T7

MapMan bin: Phytohormone action > signalling peptides > NCRP (non-cysteine-rich-peptide) category > CIF-peptide activity > CIF/TWS1-peptide receptor (GSO)
Identifier: 11.10.1.4.3
Parent bin: Phytohormone action > signalling peptides > NCRP (non-cysteine-rich-peptide) category > CIF-peptide activity
